Amino Acid Metabolism in Pseudovibrio ascidiaceicola DSM 16392
Subsystem of EMBL GEMs Pseudovibrio ascidiaceicola DSM 16392, a genome-scale metabolic model of Pseudovibrio ascidiaceicola DSM 16392. It holds 5 reactions and 6 genes.
The model file names no subsystems; reactions are grouped by the subsystem or pathway that their identifiers have in BiGG, VMH, KEGG or MetaCyc, so a group may be only a fragment of its pathway.

reaction | equation | compartment | EC | gene rule | PMID
ALAD_L: L-alanine dehydrogenase | L-Alanine + H2O + NAD+ => H+ + NADH + Ammonium + Pyruvate | cytosol | 1.4.1.1 | WP_093521197.1 | -
CSPMDDH: Carboxyspermidine dehydrogenase | L-Aspartate 4-semialdehyde + H+ + NADPH + Putrescine => H2O + NADP+ + Carboxyspermidine | cytosol | 1.5.1.43 | WP_093521834.1 | -
CSPMDDC: Carboxynorspermidine decarboxylase | H+ + Carboxyspermidine => CO2 + Spermidine | cytosol | 4.1.1.96 | WP_093521832.1 | -
PUTA3 | L-Glutamate 5-semialdehyde + H2O + NAD+ => L-Glutamate + 2 H+ + NADH | cytosol | 1.2.1.88 | WP_093519629.1 | -
ORNTAC: Ornithine transacetylase | N2-Acetyl-L-ornithine + L-Glutamate <=> N-Acetyl-L-glutamate + Ornithine | cytosol | 2.3.1.35 | WP_093515846.1 or WP_093519863.1 | -

Genes: WP_093521197.1, WP_093521832.1, WP_093521834.1, WP_093515846.1, WP_093519863.1, WP_093519629.1